One subsystem of EMBL GEMs Acetobacter persici TMW2 1084, a genome-scale metabolic model of Acetobacter persici TMW2 1084: 12 reactions and 15 genes.
The model file names no subsystems; reactions are grouped by the subsystem or pathway that their identifiers have in BiGG, VMH, KEGG or MetaCyc, so a group may be only a fragment of its pathway.

- L-Aspartate + ATP <=> 4-Phospho-L-aspartate + ADP in the cytosol. Aspartate kinase (EC 2.7.2.4), encoded by JK199_RS05255 [WP_025828563_1].
- L-Aspartate 4-semialdehyde + NADP+ + Phosphate <=> 4-Phospho-L-aspartate + H+ + NADPH in the cytosol. Aspartate-semialdehyde dehydrogenase (EC 1.2.1.11), encoded by JK199_RS10215 [WP_077930777_1].
- L-Allo-threonine + NADP+ <=> L-2-Amino-3-oxobutanoate + H+ + NADPH in the cytosol. L-allo-threonine dehydrogenase (EC 1.1.1.381), encoded by WP_077929826.1 or WP_077931152.1.
- L-Homoserine + NADP+ <=> L-Aspartate 4-semialdehyde + H+ + NADPH in the cytosol. Homoserine dehydrogenase (NADPH) (EC 1.1.1.3), encoded by WP_077931220.1.
- L-Aspartate 4-semialdehyde + Pyruvate => 2,3-Dihydrodipicolinate + H+ + 2 H2O in the cytosol. Dihydrodipicolinate synthase, encoded by WP_077929959.1 or WP_086654747.1.
- 2,3-Dihydrodipicolinate + H+ + NADPH => NADP+ + 2,3,4,5-Tetrahydrodipicolinate in the cytosol. Dihydrodipicolinate reductase (NADPH) (EC 1.3.1.26), encoded by WP_077930515.1.
- H2O + Succinyl-CoA + 2,3,4,5-Tetrahydrodipicolinate => CoA + N-Succinyl-2-L-amino-6-oxoheptanedioate in the cytosol. Tetrahydrodipicolinate succinylase (EC 2.3.1.117), encoded by WP_077930295.1.
- 2-Oxoglutarate + N-Succinyl-LL-2,6-diaminoheptanedioate <=> L-Glutamate + N-Succinyl-2-L-amino-6-oxoheptanedioate in the cytosol. Succinyldiaminopimelate transaminase (EC 2.6.1.17), encoded by WP_077930235.1 or WP_077930325.1.
- H2O + N-Succinyl-LL-2,6-diaminoheptanedioate => LL-2,6-Diaminoheptanedioate + Succinate in the cytosol. Succinyl-diaminopimelate desuccinylase (EC 3.5.1.18), encoded by WP_077930388.1.
- LL-2,6-Diaminoheptanedioate <=> Meso-2,6-Diaminoheptanedioate in the cytosol. Diaminopimelate epimerase (EC 5.1.1.7), encoded by WP_077930616.1.
- Meso-2,6-Diaminoheptanedioate + H+ => CO2 + L-Lysine in the cytosol. Diaminopimelate decarboxylase (EC 4.1.1.20), encoded by WP_077930176.1.
- H2O + O-Phospho-L-homoserine => Phosphate + L-Threonine in the cytosol. Threonine synthase (EC 4.2.3.1), encoded by WP_077931433.1.

Subsystem: Threonine and Lysine Metabolism